Gluconeogenesis in Glaesserella australis

Class: Carbohydrate biosynthesis. Proteins placed by automatic annotation (unreviewed entries).

Member: glucose-6-phosphate isomerase (EC 5.3.1.9). Genes: pgi (C5N92_03085, A0A328C4I8)
  alpha-D-glucose 6-phosphate = beta-D-fructose 6-phosphate [RHEA:11816]
Member: triose-phosphate isomerase (EC 5.3.1.1). Genes: tpiA (C5N92_00450, A0A328C4C4)
  D-glyceraldehyde 3-phosphate = dihydroxyacetone phosphate [RHEA:18585]
Member: phosphoenolpyruvate carboxykinase (ATP) (EC 4.1.1.49). Genes: pckA (C5N92_01540, A0A328BZI9)
  oxaloacetate + ATP = phosphoenolpyruvate + ADP + CO2 [RHEA:18617]
